# Multi-process regulation > phosphatidylinositol and inositol phosphate system > biosynthesis > phosphatidylinositol synthase (PIS)

Organism: Pisum sativum
Source: MapMan bin assignment (PLAZA 5.0)

Genes assigned to this bin (1):
- Psat7g138440

Identifier: 27.5.1.1
Parent bin: Multi-process regulation > phosphatidylinositol and inositol phosphate system > biosynthesis
